Lipoprotein biosynthesis (N-acyl transfer) in Treponema pedis str. T A4

Class: Protein modification. Proteins placed by automatic annotation (unreviewed entries).

Member: apolipoprotein N-acyltransferase (EC 2.3.1.269). Genes: lnt (TPE_1675, S5ZNK4), cutE-1 (TPE_1425, S5ZUP7)
  N-terminal S-1,2-diacyl-sn-glyceryl-L-cysteinyl-[lipoprotein] + a glycerophospholipid = N-acyl-S-1,2-diacyl-sn-glyceryl-L-cysteinyl-[lipoprotein] + a 2-acyl-sn-glycero-3-phospholipid + H(+) [RHEA:48228]
